Organism: Gallus gallus

Inferred computationally, by protein orthology, from the curated human pathway; names of forms and residue numbers follow that pathway's proteins.

Steps in order:

Step 1: Activated TLR4:TICAM1 recruits TRAF6
TICAM1:TRAM:TLR4:LY96:LPS:CD14 [endosome membrane] + TRAF6 [cytosol] => TRAF6:TICAM1:TRAM:TLR4:LY96:LPS:CD14 [endosome membrane]
Negative regulators: SARM:TICAM1:TRAM:TLR4:LY96:LPS:CD14 [endosome membrane]
Where:
  TICAM1:TRAM:TLR4:LY96:LPS:CD14 = complex of 2 TICAM1(1-712), TRAM:TLR4:LY96:LPS:CD14
  TRAM:TLR4:LY96:LPS:CD14 = complex of 2 Ghost homologue of MyrG-p-S16-TICAM2, TLR4:LY96:LPS:CD14
  TLR4:LY96:LPS:CD14 = complex of 2 GPIN-CD14(20-345), 2 TLR4:LY96, 2 LPS
  GPIN-CD14(20-345): with N-asparaginyl-glycosylphosphatidylinositolethanolamine at 345
  TLR4:LY96 = complex of TLR4(24-839), LY96(19-160)
  LPS = lipopolysaccharide
  TRAF6:TICAM1:TRAM:TLR4:LY96:LPS:CD14 = complex of TICAM1:TRAM:TLR4:LY96:LPS:CD14, TRAF6
  SARM:TICAM1:TRAM:TLR4:LY96:LPS:CD14 = complex of TICAM1:TRAM:TLR4:LY96:LPS:CD14, SARM1
PMID: 15814722, 11057907, 16306937, 9744859, 20047764
Follows, from another pathway: TRAM:TLR4:LY96:LPS:CD14 recruits TRIF (TICAM1)
Followed by: step 2

Step 2: Auto ubiquitination of TRAF6 bound to the activated TLR4 complex
3 ubiquitin [cytosol] + TRAF6:TICAM1:TRAM:TLR4:LY96:LPS:CD14 [endosome membrane] => K63-pUb-TRAF6:TICAM1:TRAM:TLR4:LY96:LPS:CD14 [endosome membrane]
Where:
  ubiquitin = any of UBA52(1-76), ubiquitin (RPS27A), RPS27A(1-76)
  K63-pUb-TRAF6:TICAM1:TRAM:TLR4:LY96:LPS:CD14 = complex of TICAM1:TRAM:TLR4:LY96:LPS:CD14, K63polyUb-TRAF6
  K63polyUb-TRAF6: with ubiquitinylated lysine at 124
PMID: 17135271
Followed by: step 3, step 6

Step 3: Activated TLR4:TICAM1:K63pUb-TRAF6 recruits TAK1complex
K63-pUb-TRAF6:TICAM1:TRAM:TLR4:LY96:LPS:CD14 [endosome membrane] + 2 K63polyUb [cytosol] + 2 TAK1 complex [cytosol] => activated TLR4:TICAM1:K63pUb-TRAF6:free K63pUb:TAK1complex [endosome membrane]
Where:
  TAK1 complex = complex of TAB1, TAB2,TAB3, MAP3K7
  TAB2,TAB3 = any of TAB2, TAB3
  activated TLR4:TICAM1:K63pUb-TRAF6:free K63pUb:TAK1complex = complex of K63-pUb-TRAF6:TICAM1:TRAM:TLR4:LY96:LPS:CD14, 2 K63polyUb, 2 TAK1 complex
PMID: 27164085, 19675569, 10882101, 15327770
Followed by: step 4

Step 4: Activation of TAK1 complex bound to activated TLR4 complex
4 ATP [cytosol] + activated TLR4:TICAM1:K63pUb-TRAF6:free K63pUb:TAK1complex [endosome membrane] => 4 ADP [cytosol] + activated TLR4:TICAM1:K63pUb-TRAF6:free K63pUb:activated TAK1 complex [endosome membrane]
Enzyme or catalyst: activated TLR4:TICAM1:K63pUb-TRAF6:free K63pUb:TAK1complex [endosome membrane], protein serine/threonine kinase activity (active unit: MAP3K7) (EC 2.7.11.-)
Where:
  activated TLR4:TICAM1:K63pUb-TRAF6:free K63pUb:activated TAK1 complex = complex of K63-pUb-TRAF6:TICAM1:TRAM:TLR4:LY96:LPS:CD14, 2 TAB1, 2 TAB2,TAB3, 2 K63polyUb, 2 p-T184,T187-MAP3K7
  p-T184,T187-MAP3K7: with O-phospho-L-threonine at 184, O-phospho-L-threonine at 187
PMID: 16260493, 10702308, 16186825, 15327770, 17496917, 14633987
Followed by: step 5
Leads on, in another pathway, to: Activated TAK1 phosphorylates MKK4/MKK7; activated human TAK1 phosphorylates MKK3/MKK6

Step 5: Phosphorylated TAK1 leaves activated TLR receptor complex
activated TLR4:TICAM1:K63pUb-TRAF6:free K63pUb:activated TAK1 complex [endosome membrane] => TICAM1:TRAM:TLR4:LY96:LPS:CD14 [endosome membrane] + K63pUb-TRAF6:TAB1:TAB2,TAB3:free pUb:p-T-TAK1 [cytosol]
Where:
  K63pUb-TRAF6:TAB1:TAB2,TAB3:free pUb:p-T-TAK1 = complex of 2 TAB1, 2 TAB2,TAB3, 2 K63polyUb, K63polyUb-TRAF6, 2 p-T184,T187-MAP3K7
PMID: 12242293, 12609980

Step 6: Activated TRAF6 synthesizes unanchored polyubiquitin chains upon TLR stimulation
ubiquitin => K63polyUb
Location: cytosol
Enzyme or catalyst: K63-linked polyUb TRAF6 complexes [endosome membrane], ubiquitin-protein transferase activity (active unit: TRAF6) (EC 6.3.2.19)
Where:
  K63-linked polyUb TRAF6 complexes = any of p-IRAK2:K63-linked pUb oligo-TRAF6, K63-pUb-TRAF6:TICAM1:TRAM:TLR4:LY96:LPS:CD14
  p-IRAK2:K63-linked pUb oligo-TRAF6 = complex of phospho-IRAK2, 3 K63polyUb-TRAF6
  phospho-IRAK2: with phosphorylated residue
PMID: 19675569
Follows, from another pathway: Auto ubiquitination of oligo-TRAF6 bound to p-IRAK2 at endosome membrane
Leads on, in another pathway, to: Activated TRAF6:p-IRAK2 interacts with TAK1 complex upon TLR7/8 or 9 stimulation

Genes (13): CD14, IRAK2, LY96, MAP3K7, RPS27A, SARM1, TAB1, TAB2, TAB3, TICAM1, TLR4, TRAF6, UBA52

These steps make up the pathway: TRAF6-mediated induction of TAK1 complex within TLR4 complex
Reactome R-GGA-937072; GO: canonical NF-kappaB signal transduction (GO:0007249)

Parent pathway: TRIF (TICAM1)-mediated TLR4 signaling

PMID: 19675569, 19112497